Organism: Paenilisteria rustica. Proteins placed by automatic annotation (unreviewed entries).

Sub-pathway: IMP from 5-formamido-1-(5-phospho-D-ribosyl)imidazole-4-carboxamide
Step 1 of 1: IMP cyclohydrolase (EC 3.5.4.10); phosphoribosylaminoimidazolecarboxamide formyltransferase (EC 2.1.2.3). Genes: purH (HPK16_10945, A0A7W1T7H2)
  IMP + H2O = 5-formamido-1-(5-phospho-D-ribosyl)imidazole-4-carboxamide [RHEA:18445]
  (6R)-10-formyltetrahydrofolate + 5-amino-1-(5-phospho-beta-D-ribosyl)imidazole-4-carboxamide = 5-formamido-1-(5-phospho-D-ribosyl)imidazole-4-carboxamide + (6S)-5,6,7,8-tetrahydrofolate [RHEA:22192]

Sub-pathway: N(1)-(5-phospho-D-ribosyl)glycinamide from 5-phospho-alpha-D-ribose 1-diphosphate
Step 1 of 2: amidophosphoribosyltransferase (EC 2.4.2.14). Genes: purF (HPK16_10930, A0A7W1T7N6)
  5-phospho-beta-D-ribosylamine + L-glutamate + diphosphate = 5-phospho-alpha-D-ribose 1-diphosphate + L-glutamine + H2O [RHEA:14905]
Step 2 of 2: phosphoribosylamine--glycine ligase (EC 6.3.4.13). Genes: purD (HPK16_10950, A0A7W1T7K5)
  5-phospho-beta-D-ribosylamine + glycine + ATP = N(1)-(5-phospho-beta-D-ribosyl)glycinamide + ADP + phosphate + H(+) [RHEA:17453]

Sub-pathway: N(2)-formyl-N(1)-(5-phospho-D-ribosyl)glycinamide from N(1)-(5-phospho-D-ribosyl)glycinamide (10-formyl THF route)
Step 1 of 1: phosphoribosylglycinamide formyltransferase 1 (EC 2.1.2.2). Genes: purN (HPK16_10940, A0A7W1T7G5)
  N(1)-(5-phospho-beta-D-ribosyl)glycinamide + (6R)-10-formyltetrahydrofolate = N(2)-formyl-N(1)-(5-phospho-beta-D-ribosyl)glycinamide + (6S)-5,6,7,8-tetrahydrofolate + H(+) [RHEA:15053]

Sub-pathway: 5-amino-1-(5-phospho-D-ribosyl)imidazole from N(2)-formyl-N(1)-(5-phospho-D-ribosyl)glycinamide
Step 1 of 2: phosphoribosylformylglycinamidine synthase (EC 6.3.5.3). Genes: purL (HPK16_10925, A0A7W1T7C7), purS (HPK16_10915, A0A7W1YGP8)
  N(2)-formyl-N(1)-(5-phospho-beta-D-ribosyl)glycinamide + L-glutamine + ATP + H2O = 2-formamido-N(1)-(5-O-phospho-beta-D-ribosyl)acetamidine + L-glutamate + ADP + phosphate + H(+) [RHEA:17129]
Step 1 of 2: phosphoribosylformylglycinamidine synthase (EC 6.3.5.3); glutaminase (EC 3.5.1.2). Genes: purQ (HPK16_10920, A0A7W1YGQ4)
  N(2)-formyl-N(1)-(5-phospho-beta-D-ribosyl)glycinamide + L-glutamine + ATP + H2O = 2-formamido-N(1)-(5-O-phospho-beta-D-ribosyl)acetamidine + L-glutamate + ADP + phosphate + H(+) [RHEA:17129]
  L-glutamine + H2O = L-glutamate + NH4(+) [RHEA:15889]
Step 2 of 2: phosphoribosylformylglycinamidine cyclo-ligase (EC 6.3.3.1). Genes: purM (HPK16_10935, A0A7W1T7D0)
  2-formamido-N(1)-(5-O-phospho-beta-D-ribosyl)acetamidine + ATP = 5-amino-1-(5-phospho-beta-D-ribosyl)imidazole + ADP + phosphate + H(+) [RHEA:23032]

Sub-pathway: 5-amino-1-(5-phospho-D-ribosyl)imidazole-4-carboxylate from 5-amino-1-(5-phospho-D-ribosyl)imidazole (N5-CAIR route)
Step 1 of 2: 5-(carboxyamino)imidazole ribonucleotide synthase (EC 6.3.4.18). Genes: purK (HPK16_10900, A0A7W1YGJ7)
  5-amino-1-(5-phospho-beta-D-ribosyl)imidazole + hydrogencarbonate + ATP = 5-carboxyamino-1-(5-phospho-D-ribosyl)imidazole + ADP + phosphate + 2 H(+) [RHEA:19317]
Step 2 of 2: 5-(carboxyamino)imidazole ribonucleotide mutase (EC 5.4.99.18). Genes: purE (HPK16_10895, A0A7W1T7I8)
  5-carboxyamino-1-(5-phospho-D-ribosyl)imidazole + H(+) = 5-amino-1-(5-phospho-D-ribosyl)imidazole-4-carboxylate [RHEA:13193]

Sub-pathway: 5-amino-1-(5-phospho-D-ribosyl)imidazole-4-carboxamide from 5-amino-1-(5-phospho-D-ribosyl)imidazole-4-carboxylate
Step 1 of 2: phosphoribosylaminoimidazolesuccinocarboxamide synthase (EC 6.3.2.6). Genes: purC (HPK16_10910, A0A7W1YGM9)
  5-amino-1-(5-phospho-D-ribosyl)imidazole-4-carboxylate + L-aspartate + ATP = (2S)-2-[5-amino-1-(5-phospho-beta-D-ribosyl)imidazole-4-carboxamido]succinate + ADP + phosphate + 2 H(+) [RHEA:22628]
Step 2 of 2: adenylosuccinate lyase (EC 4.3.2.2). Genes: purB (HPK16_10905, A0A7W1YGN4)
  (2S)-2-[5-amino-1-(5-phospho-beta-D-ribosyl)imidazole-4-carboxamido]succinate = 5-amino-1-(5-phospho-beta-D-ribosyl)imidazole-4-carboxamide + fumarate [RHEA:23920]
  N(6)-(1,2-dicarboxyethyl)-AMP = fumarate + AMP [RHEA:16853]

Pathway: IMP biosynthesis via de novo pathway (purine metabolism) in Paenilisteria rustica.
